Gut microbiome atlas model msp_0434: Selenocompound metabolism
Organism: unclassified Ruminococcus (metagenomic species pangenome msp_0434)
4 reactions.
The model file names no subsystems; reactions are grouped by the subsystem or pathway that their identifiers have in BiGG, VMH, KEGG or MetaCyc, so a group may be only a fragment of its pathway.

1. Selenomethionine methanethiol-lyase (deaminating) (rxn03263), EC 4.4.1.11
   H2O + Selenomethionine ⇌ NH3 + 2-Oxobutyrate + Methaneselenol  (cytosol)

2. O-Succinyl-L-homoserine succinate-lyase (adding cysteine) (rxn03383), EC 2.5.1.48
   Selenocysteine + O-Succinylhomoserine ⇌ Succinate + H+ + Selenocystathionine  (cytosol)

3. O-Phosphorylhomoserine succinate-lyase (adding cysteine) (rxn06820), EC 2.5.1.48
   Selenocysteine + O-Phosphorylhomoserine ⇌ Phosphate + H+ + Selenocystathionine  (cytosol)

4. Hydrogen selenide:NADP+ oxidoreductase (rxn11571), EC 1.8.1.-
   3 NADPH + 3 H+ + Selenite → 3 H2O + 3 NADP + Selenide  (cytosol)